NAD(+) biosynthesis in Collinsella aerofaciens ATCC 25986

Class: Cofactor biosynthesis. Proteins placed by automatic annotation (unreviewed entries).

Sub-pathway: iminoaspartate from L-aspartate (oxidase route)
Step 1 of 1: L-aspartate oxidase (EC 1.4.3.16). Genes: GXM19_08635 (A0A858B772)
  L-aspartate + O2 = iminosuccinate + H2O2 [RHEA:25876]

Sub-pathway: nicotinate D-ribonucleotide from nicotinate
Step 1 of 1: nicotinate phosphoribosyltransferase (EC 6.3.4.21). Genes: GXM19_04120 (A4EAT7)
  5-phospho-alpha-D-ribose 1-diphosphate + nicotinate + ATP + H2O = nicotinate beta-D-ribonucleotide + ADP + phosphate + diphosphate [RHEA:36163]

Sub-pathway: nicotinate D-ribonucleotide from quinolinate
Step 1 of 1: nicotinate-nucleotide diphosphorylase (carboxylating) (EC 2.4.2.19). Genes: nadC (GXM19_08640, A4EA27)
  nicotinate beta-D-ribonucleotide + CO2 + diphosphate = quinolinate + 5-phospho-alpha-D-ribose 1-diphosphate + 2 H(+) [RHEA:12733]

Sub-pathway: deamido-NAD(+) from nicotinate D-ribonucleotide
Step 1 of 1: nicotinate-nucleotide adenylyltransferase (EC 2.7.7.18). Genes: nadD (GXM19_03310, A0A8B6SYF0)
  nicotinate beta-D-ribonucleotide + ATP + H(+) = deamido-NAD(+) + diphosphate [RHEA:22860]

Sub-pathway: NAD(+) from deamido-NAD(+) (L-Gln route)
Step 1 of 1: NAD(+) synthase (glutamine-hydrolyzing) (EC 6.3.5.1). Genes: nadE (GXM19_00755, A4E7N3)
  deamido-NAD(+) + L-glutamine + ATP + H2O = L-glutamate + AMP + diphosphate + NAD(+) + H(+) [RHEA:24384]

Not placed at a step:
Other members. Genes: nadA (GXM19_08630, A0A858B811)
